Pyruvate fermentation in Cryobacterium lactosi

Class: Fermentation. Proteins placed by automatic annotation (unreviewed entries).

Sub-pathway: formate from pyruvate
Step 1 of 1: formate C-acetyltransferase (EC 2.3.1.54). Genes: pflB (E3T61_15605, A0A4R9BMQ8)
  formate + acetyl-CoA = pyruvate + CoA [RHEA:11844]
